Clusters of the STRING functional association network
Organism: Marispirochaeta aestuarii

Mixed, incl. Terpenoid backbone biosynthesis, and ApbE-like superfamily: ORC37820.1 (Hypothetical protein); ORC37821.1 (Hypothetical protein); ORC37822.1 (Heptaprenyl diphosphate synthase); ORC37823.1 (Hypothetical protein); ORC36346.1 (Hypothetical protein); ORC35598.1 (Pyridine nucleotide-disulfide oxidoreductase); ORC35599.1 (Hypothetical protein); ORC32763.1 (Hypothetical protein)
Mixed, incl. NusG, domain 2, and Heptaprenyl diphosphate synthase component I: ORC37032.1 (Hypothetical protein); ORC37020.1 (Hypothetical protein); ORC37021.1 (Hypothetical protein); ORC37022.1 (Hypothetical protein); ORC37024.1 (Hypothetical protein)
Mixed, incl. Rubrerythrin, and Cytokinetic process: ORC34209.1 (Hypothetical protein); ORC34210.1 (Hypothetical protein); ORC34214.1 (Hypothetical protein); ORC34215.1 (Hypothetical protein); ORC34216.1 (Pilus assembly protein PilZ); ORC34217.1 (Hypothetical protein)
Alcohol dehydrogenase, iron-type/glycerol dehydrogenase GldA, and Organic radical: ORC38337.1 (Formate C-acetyltransferase); ORC38338.1 (Pyruvate formate-lyase 1-activating enzyme); ORC38427.1 (3-dehydroquinate synthase); ORC37737.1 (Alcohol dehydrogenase); ORC37770.1 (NADH-dependent alcohol dehydrogenase); ORC35061.1 (Hypothetical protein)
Mixed, incl. Sulfur metabolism, and SsuA/THI5-like: ORC36902.1 (Hypothetical protein); ORC36903.1 (Hypothetical protein); ORC36904.1 (Hypothetical protein); ubiX (Hypothetical protein); ORC36906.1 (Hypothetical protein); ORC36907.1 (Menaquinone biosynthesis decarboxylase); ORC36908.1 (Hypothetical protein); ORC36216.1 (Hypothetical protein); ORC36217.1 (Hypothetical protein); hppA (Sodium-translocating pyrophosphatase); ORC36219.1 (Hypothetical protein); ORC36220.1 (ABC transporter permease); ORC36221.1 (ABC transporter); ORC36222.1 (Aliphatic sulfonate ABC transporter); ORC35072.1 (Nitrate ABC transporter ATP-binding protein); ORC35073.1 (ABC transporter substrate-binding protein); ORC35074.1 (ABC transporter permease); ORC35075.1 (Hypothetical protein); ORC35174.1 (Hypothetical protein); ORC35175.1 (Hypothetical protein); ORC35176.1 (Hypothetical protein); ORC35177.1 (Hypothetical protein); ORC35199.1 (Hypothetical protein); ORC34843.1 (Hypothetical protein); ORC34844.1 (Hypothetical protein); ORC34845.1 (Hypothetical protein); ORC34846.1 (Hypothetical protein); ORC34847.1 (Hypothetical protein)
Sulfur metabolism, and SsuA/THI5-like: ORC36902.1 (Hypothetical protein); ORC36903.1 (Hypothetical protein); ORC36904.1 (Hypothetical protein); ubiX (Hypothetical protein); ORC36906.1 (Hypothetical protein); ORC36907.1 (Menaquinone biosynthesis decarboxylase); ORC36908.1 (Hypothetical protein); ORC36220.1 (ABC transporter permease); ORC36221.1 (ABC transporter); ORC36222.1 (Aliphatic sulfonate ABC transporter); ORC35072.1 (Nitrate ABC transporter ATP-binding protein); ORC35073.1 (ABC transporter substrate-binding protein); ORC35074.1 (ABC transporter permease); ORC35075.1 (Hypothetical protein); ORC35174.1 (Hypothetical protein); ORC35175.1 (Hypothetical protein); ORC35176.1 (Hypothetical protein); ORC35177.1 (Hypothetical protein); ORC35199.1 (Hypothetical protein); ORC34844.1 (Hypothetical protein); ORC34845.1 (Hypothetical protein); ORC34846.1 (Hypothetical protein); ORC34847.1 (Hypothetical protein)
SsuA/THI5-like, and Sulfur metabolism: ORC36220.1 (ABC transporter permease); ORC36221.1 (ABC transporter); ORC36222.1 (Aliphatic sulfonate ABC transporter); ORC35072.1 (Nitrate ABC transporter ATP-binding protein); ORC35073.1 (ABC transporter substrate-binding protein); ORC35074.1 (ABC transporter permease); ORC35075.1 (Hypothetical protein); ORC35174.1 (Hypothetical protein); ORC35175.1 (Hypothetical protein); ORC35176.1 (Hypothetical protein); ORC35177.1 (Hypothetical protein); ORC35199.1 (Hypothetical protein); ORC34844.1 (Hypothetical protein); ORC34845.1 (Hypothetical protein); ORC34846.1 (Hypothetical protein); ORC34847.1 (Hypothetical protein)
SsuA/THI5-like, and Sulfur metabolism: ORC36220.1 (ABC transporter permease); ORC36221.1 (ABC transporter); ORC36222.1 (Aliphatic sulfonate ABC transporter); ORC34844.1 (Hypothetical protein); ORC34845.1 (Hypothetical protein); ORC34846.1 (Hypothetical protein); ORC34847.1 (Hypothetical protein)
Mixed, incl. Calcineurin-like phosphoesterase domain, lpxH-type, and SsuA/THI5-like: ORC35174.1 (Hypothetical protein); ORC35175.1 (Hypothetical protein); ORC35176.1 (Hypothetical protein); ORC35177.1 (Hypothetical protein); ORC35199.1 (Hypothetical protein)
Mixed, incl. Ubiquinone metabolic process, and SsuA/THI5-like: ORC36902.1 (Hypothetical protein); ORC36903.1 (Hypothetical protein); ORC36904.1 (Hypothetical protein); ubiX (Hypothetical protein); ORC36906.1 (Hypothetical protein); ORC36907.1 (Menaquinone biosynthesis decarboxylase)
TRAP transporter solute receptor, DctP family, and C4-dicarboxylate transport: ORC38429.1 (C4-dicarboxylate ABC transporter permease); ORC38430.1 (Hypothetical protein); ORC38469.1 (TRAP dicarboxylate transporter subunit DctP); ORC37707.1 (ABC transporter substrate-binding protein); ORC37975.1 (Hypothetical protein); ORC37708.1 (ABC transporter permease); ORC37725.1 (Hypothetical protein); ORC37726.1 (Hypothetical protein); ORC37978.1 (C4-dicarboxylate ABC transporter permease); ORC37774.1 (Hypothetical protein); ORC37775.1 (Hypothetical protein); ORC37776.1 (C4-dicarboxylate ABC transporter permease); ORC37777.1 (Hypothetical protein); ORC37779.1 (Hypothetical protein); ORC37780.1 (Hypothetical protein); ORC37781.1 (Hypothetical protein); ORC37015.1 (Hypothetical protein); ORC37016.1 (Hypothetical protein); ORC37017.1 (ABC transporter permease); ORC36208.1 (ABC transporter permease); ORC36209.1 (Hypothetical protein); ORC36210.1 (Hypothetical protein); ORC36008.1 (C4-dicarboxylate ABC transporter substrate-binding protein); ORC35984.1 (C4-dicarboxylate ABC transporter substrate-binding protein); ORC35985.1 (C4-dicarboxylate ABC transporter permease); ORC35693.1 (Hypothetical protein); ORC35694.1 (Hypothetical protein); ORC35695.1 (C4-dicarboxylate ABC transporter permease); B4O97_08955 (Hypothetical protein); ORC35296.1 (Hypothetical protein); ORC35297.1 (Hypothetical protein); ORC35182.1 (DctP family TRAP transporter solute receptor); ORC35183.1 (C4-dicarboxylate ABC transporter permease); ORC35184.1 (Hypothetical protein); ORC35200.1 (DctP family TRAP transporter solute receptor); ORC34712.1 (C4-dicarboxylate ABC transporter); ORC34726.1 (Hypothetical protein); ORC34713.1 (Hypothetical protein); ORC34125.1 (C4-dicarboxylate ABC transporter permease); ORC34126.1 (Hypothetical protein); ORC34176.1 (TRAP dicarboxylate transporter subunit DctP); ORC32987.1 (Hypothetical protein); ORC32988.1 (Hypothetical protein); ORC32989.1 (Hypothetical protein); ORC31167.1 (ABC transporter substrate-binding protein); ORC31168.1 (Hypothetical protein); ORC31169.1 (L-dehydroascorbate transporter large permease subunit); ORC30705.1 (Hypothetical protein); ORC30706.1 (Hypothetical protein); ORC30707.1 (ABC transporter permease); ORC30263.1 (Hypothetical protein); ORC30264.1 (L-dehydroascorbate transporter large permease subunit); ORC30265.1 (Hypothetical protein); ORC30266.1 (ABC transporter permease); ORC30267.1 (Hypothetical protein); ORC30268.1 (Hypothetical protein)
TRAP transporter solute receptor, DctP family, and C4-dicarboxylate transport: ORC38429.1 (C4-dicarboxylate ABC transporter permease); ORC38430.1 (Hypothetical protein); ORC38469.1 (TRAP dicarboxylate transporter subunit DctP); ORC37707.1 (ABC transporter substrate-binding protein); ORC37975.1 (Hypothetical protein); ORC37708.1 (ABC transporter permease); ORC37725.1 (Hypothetical protein); ORC37726.1 (Hypothetical protein); ORC37978.1 (C4-dicarboxylate ABC transporter permease); ORC37779.1 (Hypothetical protein); ORC37780.1 (Hypothetical protein); ORC37781.1 (Hypothetical protein); ORC37015.1 (Hypothetical protein); ORC37016.1 (Hypothetical protein); ORC37017.1 (ABC transporter permease); ORC36208.1 (ABC transporter permease); ORC36209.1 (Hypothetical protein); ORC36210.1 (Hypothetical protein); ORC36008.1 (C4-dicarboxylate ABC transporter substrate-binding protein); ORC35984.1 (C4-dicarboxylate ABC transporter substrate-binding protein); ORC35985.1 (C4-dicarboxylate ABC transporter permease); ORC35693.1 (Hypothetical protein); ORC35694.1 (Hypothetical protein); ORC35695.1 (C4-dicarboxylate ABC transporter permease); B4O97_08955 (Hypothetical protein); ORC35296.1 (Hypothetical protein); ORC35297.1 (Hypothetical protein); ORC35182.1 (DctP family TRAP transporter solute receptor); ORC35183.1 (C4-dicarboxylate ABC transporter permease); ORC35184.1 (Hypothetical protein); ORC35200.1 (DctP family TRAP transporter solute receptor); ORC34712.1 (C4-dicarboxylate ABC transporter); ORC34726.1 (Hypothetical protein); ORC34713.1 (Hypothetical protein); ORC32987.1 (Hypothetical protein); ORC32988.1 (Hypothetical protein); ORC32989.1 (Hypothetical protein); ORC31167.1 (ABC transporter substrate-binding protein); ORC31168.1 (Hypothetical protein); ORC31169.1 (L-dehydroascorbate transporter large permease subunit); ORC30705.1 (Hypothetical protein); ORC30706.1 (Hypothetical protein); ORC30707.1 (ABC transporter permease); ORC30263.1 (Hypothetical protein); ORC30264.1 (L-dehydroascorbate transporter large permease subunit); ORC30265.1 (Hypothetical protein); ORC30266.1 (ABC transporter permease); ORC30267.1 (Hypothetical protein); ORC30268.1 (Hypothetical protein)
TRAP transporter solute receptor, DctP family, and C4-dicarboxylate transport: ORC38429.1 (C4-dicarboxylate ABC transporter permease); ORC38430.1 (Hypothetical protein); ORC38469.1 (TRAP dicarboxylate transporter subunit DctP); ORC37725.1 (Hypothetical protein); ORC37726.1 (Hypothetical protein); ORC37978.1 (C4-dicarboxylate ABC transporter permease); ORC37779.1 (Hypothetical protein); ORC37780.1 (Hypothetical protein); ORC37781.1 (Hypothetical protein); ORC37015.1 (Hypothetical protein); ORC37016.1 (Hypothetical protein); ORC37017.1 (ABC transporter permease); ORC36208.1 (ABC transporter permease); ORC36209.1 (Hypothetical protein); ORC36210.1 (Hypothetical protein); ORC36008.1 (C4-dicarboxylate ABC transporter substrate-binding protein); ORC35984.1 (C4-dicarboxylate ABC transporter substrate-binding protein); ORC35985.1 (C4-dicarboxylate ABC transporter permease); ORC35693.1 (Hypothetical protein); ORC35694.1 (Hypothetical protein); ORC35695.1 (C4-dicarboxylate ABC transporter permease); B4O97_08955 (Hypothetical protein); ORC35296.1 (Hypothetical protein); ORC35297.1 (Hypothetical protein); ORC35182.1 (DctP family TRAP transporter solute receptor); ORC35183.1 (C4-dicarboxylate ABC transporter permease); ORC35184.1 (Hypothetical protein); ORC35200.1 (DctP family TRAP transporter solute receptor); ORC34712.1 (C4-dicarboxylate ABC transporter); ORC34726.1 (Hypothetical protein); ORC34713.1 (Hypothetical protein); ORC32987.1 (Hypothetical protein); ORC32988.1 (Hypothetical protein); ORC32989.1 (Hypothetical protein); ORC30705.1 (Hypothetical protein); ORC30706.1 (Hypothetical protein); ORC30707.1 (ABC transporter permease); ORC30263.1 (Hypothetical protein); ORC30264.1 (L-dehydroascorbate transporter large permease subunit); ORC30265.1 (Hypothetical protein)
TRAP transporter solute receptor, DctP family, and C4-dicarboxylate transport: ORC38429.1 (C4-dicarboxylate ABC transporter permease); ORC38430.1 (Hypothetical protein); ORC38469.1 (TRAP dicarboxylate transporter subunit DctP); ORC37725.1 (Hypothetical protein); ORC37726.1 (Hypothetical protein); ORC37978.1 (C4-dicarboxylate ABC transporter permease); ORC37779.1 (Hypothetical protein); ORC37780.1 (Hypothetical protein); ORC37781.1 (Hypothetical protein); ORC37015.1 (Hypothetical protein); ORC37016.1 (Hypothetical protein); ORC37017.1 (ABC transporter permease); ORC36008.1 (C4-dicarboxylate ABC transporter substrate-binding protein); ORC35984.1 (C4-dicarboxylate ABC transporter substrate-binding protein); ORC35985.1 (C4-dicarboxylate ABC transporter permease); ORC35693.1 (Hypothetical protein); ORC35694.1 (Hypothetical protein); ORC35695.1 (C4-dicarboxylate ABC transporter permease); B4O97_08955 (Hypothetical protein); ORC35296.1 (Hypothetical protein); ORC35297.1 (Hypothetical protein); ORC35182.1 (DctP family TRAP transporter solute receptor); ORC35183.1 (C4-dicarboxylate ABC transporter permease); ORC35184.1 (Hypothetical protein); ORC35200.1 (DctP family TRAP transporter solute receptor); ORC34712.1 (C4-dicarboxylate ABC transporter); ORC34726.1 (Hypothetical protein); ORC34713.1 (Hypothetical protein); ORC32987.1 (Hypothetical protein); ORC32988.1 (Hypothetical protein); ORC32989.1 (Hypothetical protein); ORC30263.1 (Hypothetical protein); ORC30264.1 (L-dehydroascorbate transporter large permease subunit); ORC30265.1 (Hypothetical protein)
TRAP transporter solute receptor, DctP family, and C4-dicarboxylate transport: ORC37725.1 (Hypothetical protein); ORC37726.1 (Hypothetical protein); ORC37978.1 (C4-dicarboxylate ABC transporter permease); ORC37779.1 (Hypothetical protein); ORC37780.1 (Hypothetical protein); ORC37781.1 (Hypothetical protein); ORC37015.1 (Hypothetical protein); ORC37016.1 (Hypothetical protein); ORC37017.1 (ABC transporter permease); ORC36008.1 (C4-dicarboxylate ABC transporter substrate-binding protein); ORC35984.1 (C4-dicarboxylate ABC transporter substrate-binding protein); ORC35985.1 (C4-dicarboxylate ABC transporter permease); ORC35693.1 (Hypothetical protein); ORC35694.1 (Hypothetical protein); ORC35695.1 (C4-dicarboxylate ABC transporter permease); ORC35182.1 (DctP family TRAP transporter solute receptor); ORC35183.1 (C4-dicarboxylate ABC transporter permease); ORC35184.1 (Hypothetical protein); ORC35200.1 (DctP family TRAP transporter solute receptor); ORC34712.1 (C4-dicarboxylate ABC transporter); ORC34726.1 (Hypothetical protein); ORC34713.1 (Hypothetical protein); ORC30263.1 (Hypothetical protein); ORC30264.1 (L-dehydroascorbate transporter large permease subunit); ORC30265.1 (Hypothetical protein)
TRAP transporter solute receptor, DctP family, and C4-dicarboxylate transport: ORC37725.1 (Hypothetical protein); ORC37726.1 (Hypothetical protein); ORC37978.1 (C4-dicarboxylate ABC transporter permease); ORC36008.1 (C4-dicarboxylate ABC transporter substrate-binding protein); ORC35984.1 (C4-dicarboxylate ABC transporter substrate-binding protein); ORC35985.1 (C4-dicarboxylate ABC transporter permease); ORC35693.1 (Hypothetical protein); ORC35694.1 (Hypothetical protein); ORC35695.1 (C4-dicarboxylate ABC transporter permease); ORC35182.1 (DctP family TRAP transporter solute receptor); ORC35183.1 (C4-dicarboxylate ABC transporter permease); ORC35184.1 (Hypothetical protein); ORC35200.1 (DctP family TRAP transporter solute receptor); ORC30263.1 (Hypothetical protein); ORC30264.1 (L-dehydroascorbate transporter large permease subunit); ORC30265.1 (Hypothetical protein)
Receptor, and C4-dicarboxylate transport: ORC35182.1 (DctP family TRAP transporter solute receptor); ORC35183.1 (C4-dicarboxylate ABC transporter permease); ORC35184.1 (Hypothetical protein); ORC35200.1 (DctP family TRAP transporter solute receptor); ORC30263.1 (Hypothetical protein); ORC30264.1 (L-dehydroascorbate transporter large permease subunit); ORC30265.1 (Hypothetical protein)
Mixed, incl. HMGL-like, and Coenzyme A metabolic process: ORC35032.1 (Hypothetical protein); ORC35033.1 (ArsC family transcriptional regulator); ORC35034.1 (Hypothetical protein); ORC35035.1 (Hypothetical protein); ORC35036.1 (hydroxymethylglutaryl-CoA lyase)
TRAP transporter solute receptor, DctP family, and TRAP transporter large membrane protein DctM: ORC37725.1 (Hypothetical protein); ORC37726.1 (Hypothetical protein); ORC37978.1 (C4-dicarboxylate ABC transporter permease); ORC36008.1 (C4-dicarboxylate ABC transporter substrate-binding protein); ORC35984.1 (C4-dicarboxylate ABC transporter substrate-binding protein); ORC35985.1 (C4-dicarboxylate ABC transporter permease)
TRAP transporter solute receptor, DctP family, and TRAP transporter large membrane protein DctM: ORC37779.1 (Hypothetical protein); ORC37780.1 (Hypothetical protein); ORC37781.1 (Hypothetical protein); ORC34712.1 (C4-dicarboxylate ABC transporter); ORC34726.1 (Hypothetical protein); ORC34713.1 (Hypothetical protein)
TRAP transporter solute receptor, DctP family, and TRAP transporter large membrane protein DctM: ORC38429.1 (C4-dicarboxylate ABC transporter permease); ORC38430.1 (Hypothetical protein); ORC38469.1 (TRAP dicarboxylate transporter subunit DctP); ORC32987.1 (Hypothetical protein); ORC32988.1 (Hypothetical protein); ORC32989.1 (Hypothetical protein)
TRAP transporter solute receptor, DctP family, and TRAP transporter large membrane protein DctM: ORC36208.1 (ABC transporter permease); ORC36209.1 (Hypothetical protein); ORC36210.1 (Hypothetical protein); ORC30705.1 (Hypothetical protein); ORC30706.1 (Hypothetical protein); ORC30707.1 (ABC transporter permease)
TRAP transporter solute receptor, DctP family, and TRAP transporter large membrane protein DctM: ORC37707.1 (ABC transporter substrate-binding protein); ORC37975.1 (Hypothetical protein); ORC37708.1 (ABC transporter permease); ORC31167.1 (ABC transporter substrate-binding protein); ORC31168.1 (Hypothetical protein); ORC31169.1 (L-dehydroascorbate transporter large permease subunit)
TRAP transporter large membrane protein DctM, and TRAP transporter, small membrane protein DctQ: ORC34130.1 (C4-dicarboxylate ABC transporter substrate-binding protein); ORC34131.1 (ABC transporter substrate-binding protein); ORC34132.1 (C4-dicarboxylate ABC transporter); ORC29911.1 (C4-dicarboxylate ABC transporter); ORC29901.1 (Hypothetical protein); ORC29902.1 (Hypothetical protein)
Mixed, incl. Rubredoxin-like domain, and Rubredoxin-oxygen oxidoreductase: hcp (Hydroxylamine reductase); ORC37915.1 (Hypothetical protein); ORC36263.1 (MBL fold metallo-hydrolase); ORC36331.1 (Ferritin); ORC35679.1 (Hypothetical protein); ORC35319.1 (Rubredoxin); ORC35320.1 (Rubredoxin); ORC35321.1 (Desulfoferrodoxin); ORC35335.1 (MBL fold metallo-hydrolase); ORC31141.1 (MBL fold hydrolase); ORC31144.1 (Rubrerythrin)
Rubredoxin-oxygen oxidoreductase, and Rubredoxin-like domain: ORC36263.1 (MBL fold metallo-hydrolase); ORC35679.1 (Hypothetical protein); ORC35319.1 (Rubredoxin); ORC35335.1 (MBL fold metallo-hydrolase); ORC31141.1 (MBL fold hydrolase); ORC31144.1 (Rubrerythrin)
Mixed, incl. LarA-like, C-terminal domain, and Malate/L-lactate dehydrogenase: ORC37947.1 (Hypothetical protein); ORC37992.1 (C4-dicarboxylate ABC transporter permease); ORC37948.1 (Hypothetical protein); ORC37949.1 (Hypothetical protein); ORC37950.1 (Hypothetical protein)
Mixed, incl. PdxA family, and Propionate catabolism activator: ORC30331.1 (Hypothetical protein); ORC30332.1 (Hypothetical protein); ORC30333.1 (Hypothetical protein); ORC30334.1 (C4-dicarboxylate ABC transporter permease); ORC30335.1 (Hypothetical protein)
Mixed, incl. Tripartite ATP-independent periplasmic transporter complex, and NMT1/THI5 like: ORC35092.1 (C4-dicarboxylate ABC transporter); ORC35093.1 (Hypothetical protein); ORC35187.1 (Hypothetical protein); ORC32958.1 (C4-dicarboxylate ABC transporter); ORC32959.1 (C4-dicarboxylate ABC transporter substrate-binding protein)
Mixed, incl. Esterase/lipase, and Formyl transferase: ORC31806.1 (Hypothetical protein); purU (Formyltetrahydrofolate deformylase); ORC31809.1 (C4-dicarboxylate ABC transporter permease); ORC31810.1 (Hypothetical protein); ORC31811.1 (C4-dicarboxylate ABC transporter substrate-binding protein); ORC31812.1 (Hypothetical protein)
Mostly uncharacterized, incl. BssD/PflA/YjjW, and Organic radical: ORC36881.1 (5-formyltetrahydrofolate cyclo-ligase); ORC36882.1 (Hypothetical protein); ORC36883.1 (Hypothetical protein); ORC36884.1 (Hypothetical protein); ORC36885.1 (Hypothetical protein); ORC36886.1 (Hypothetical protein); ORC36887.1 (Hypothetical protein); ORC36888.1 (Hypothetical protein); ORC36889.1 (Hypothetical protein); ORC37028.1 (Hypothetical protein); ORC36890.1 (Hypothetical protein)
Mixed, incl. BssD/PflA/YjjW, and Organic radical: ORC36886.1 (Hypothetical protein); ORC36887.1 (Hypothetical protein); ORC36888.1 (Hypothetical protein); ORC36889.1 (Hypothetical protein); ORC37028.1 (Hypothetical protein)
Mixed, incl. Cyclophilin-like, and LarA-like, C-terminal domain: ORC36881.1 (5-formyltetrahydrofolate cyclo-ligase); ORC36882.1 (Hypothetical protein); ORC36883.1 (Hypothetical protein); ORC36884.1 (Hypothetical protein); ORC36885.1 (Hypothetical protein)
Mostly uncharacterized, incl. Amidohydrolase, and L-rhamnose mutarotase: ORC37782.1 (Hypothetical protein); ORC37783.1 (Hypothetical protein); ORC37784.1 (Hypothetical protein); ORC37785.1 (ABC transporter permease); ORC37786.1 (Hypothetical protein); ORC37787.1 (Hypothetical protein); ORC37788.1 (Hypothetical protein); ORC37789.1 (Hypothetical protein); ORC37791.1 (Thioesterase); ORC37793.1 (Hypothetical protein); ORC35654.1 (L-rhamnose 1-epimerase)
Mixed, incl. Membrane transport protein, and KR domain: ORC37782.1 (Hypothetical protein); ORC37783.1 (Hypothetical protein); ORC37784.1 (Hypothetical protein); ORC37785.1 (ABC transporter permease); ORC37786.1 (Hypothetical protein); ORC37787.1 (Hypothetical protein)
Mixed, incl. Universal stress protein A family, and TRAP transporter large membrane protein DctM: ORC32768.1 (Hypothetical protein); ORC32769.1 (C4-dicarboxylate ABC transporter permease); ORC32770.1 (Hypothetical protein); ORC32771.1 (C4-dicarboxylate ABC transporter substrate-binding protein); ORC32772.1 (Hypothetical protein)
Mixed, incl. Protein catabolic process, and Protein unfolding: ORC35142.1 (GntR family transcriptional regulator); ORC35143.1 (Hypothetical protein); ORC35144.1 (Hypothetical protein); aat (leucyl/phenylalanyl-tRNA--protein transferase); ORC35146.1 (ATP-dependent Clp protease ATP-binding subunit ClpA); clpS (ATP-dependent Clp protease adapter ClpS); dapA (4-hydroxy-tetrahydrodipicolinate synthase); ORC35149.1 (NADP-dependent oxidoreductase); ORC35150.1 (C4-dicarboxylate ABC transporter); ORC35151.1 (Hypothetical protein); ORC35152.1 (C4-dicarboxylate ABC transporter)
Mixed, incl. Protein unfolding, and Leucyltransferase activity: ORC35142.1 (GntR family transcriptional regulator); ORC35143.1 (Hypothetical protein); ORC35144.1 (Hypothetical protein); aat (leucyl/phenylalanyl-tRNA--protein transferase); ORC35146.1 (ATP-dependent Clp protease ATP-binding subunit ClpA); clpS (ATP-dependent Clp protease adapter ClpS)
Mixed, incl. Schiff base-forming aldolase, active site, and Aldo/keto reductase family: dapA (4-hydroxy-tetrahydrodipicolinate synthase); ORC35149.1 (NADP-dependent oxidoreductase); ORC35150.1 (C4-dicarboxylate ABC transporter); ORC35151.1 (Hypothetical protein); ORC35152.1 (C4-dicarboxylate ABC transporter)
Mixed, incl. ABC-2 family transporter protein, and Domain of unknown function DUF4340: ORC36853.1 (Hypothetical protein); ORC36854.1 (Hypothetical protein); ORC36855.1 (ABC transporter); ORC36856.1 (Hypothetical protein); ORC36857.1 (Methyltransferase type 11); ORC36858.1 (PadR family transcriptional regulator); ORC36622.1 (Hypothetical protein); ORC36623.1 (Hypothetical protein); ORC36624.1 (Hypothetical protein); ORC36625.1 (Hypothetical protein); ORC36626.1 (Hypothetical protein); ORC36627.1 (C4-dicarboxylate ABC transporter permease); ORC36628.1 (Hypothetical protein); ORC36629.1 (Hypothetical protein)
